EMBL GEMs Pseudooctadecabacter jejudonensis CECT 8397: Pentose phosphate pathway
Organism: Pseudooctadecabacter jejudonensis CECT 8397
14 reactions and 12 genes.
The model file names no subsystems; reactions are grouped by the subsystem or pathway that their identifiers have in BiGG, VMH, KEGG or MetaCyc, so a group may be only a fragment of its pathway.

1. Glucose 6-phosphate dehydrogenase, EC 1.1.1.49
   D-Glucose 6-phosphate + Nicotinamide adenine dinucleotide phosphate <=> 6-phospho-D-glucono-1,5-lactone + H+ + Nicotinamide adenine dinucleotide phosphate - reduced  (cytosol)
   Genes: WP_085862772.1

2. 6-phosphogluconolactonase, EC 3.1.1.31
   6-phospho-D-glucono-1,5-lactone + H2O => 6-Phospho-D-gluconate + H+  (cytosol)
   Genes: WP_085862773.1

3. 6-phosphogluconate dehydratase, EC 4.2.1.12
   6-Phospho-D-gluconate => 2-Dehydro-3-deoxy-D-gluconate 6-phosphate + H2O  (cytosol)
   Genes: WP_085863095.1

4. 2-dehydro-3-deoxy-phosphogluconate aldolase, EC 4.1.2.55
   2-Dehydro-3-deoxy-D-gluconate 6-phosphate => Glyceraldehyde 3-phosphate + Pyruvate  (cytosol)
   Genes: WP_085863096.1

5. Transaldolase, EC 2.2.1.2
   Glyceraldehyde 3-phosphate + Sedoheptulose 7-phosphate <=> D-Erythrose 4-phosphate + D-Fructose 6-phosphate  (cytosol)
   Genes: WP_085865007.1

6. Sedoheptulose 1,7-bisphosphate D-glyceraldehyde-3-phosphate-lyase, EC 4.1.2.13
   Sedoheptulose 1,7-bisphosphate <=> Dihydroxyacetone phosphate + D-Erythrose 4-phosphate  (cytosol)
   Genes: WP_085865641.1

7. Transketolase, EC 2.2.1.1
   D-Erythrose 4-phosphate + D-Xylulose 5-phosphate <=> D-Fructose 6-phosphate + Glyceraldehyde 3-phosphate  (cytosol)
   Genes: WP_085862659.1

8. Transketolase, EC 2.2.1.1
   Alpha-D-Ribose 5-phosphate + D-Xylulose 5-phosphate <=> Glyceraldehyde 3-phosphate + Sedoheptulose 7-phosphate  (cytosol)
   Genes: WP_085862659.1

9. Phosphofructokinase (s7p), EC 2.7.1.11
   ATP + Sedoheptulose 7-phosphate => ADP + H+ + Sedoheptulose 1,7-bisphosphate  (cytosol)

10. Phosphogluconate dehydrogenase, EC 1.1.1.44
   6-Phospho-D-gluconate + Nicotinamide adenine dinucleotide phosphate => CO2 + Nicotinamide adenine dinucleotide phosphate - reduced + D-Ribulose 5-phosphate  (cytosol)
   Genes: WP_085864602.1

11. Ribulose 5-phosphate 3-epimerase, EC 5.1.3.1
   D-Ribulose 5-phosphate <=> D-Xylulose 5-phosphate  (cytosol)
   Genes: WP_085865370.1

12. Ribose-5-phosphate isomerase, EC 5.3.1.6
   Alpha-D-Ribose 5-phosphate <=> D-Ribulose 5-phosphate  (cytosol)
   Genes: WP_085863212.1 or WP_085863278.1

13. Glucose 6 phosphate isomerase, EC 5.3.1.9
   D-Glucose 6-phosphate <=> Beta D glucose 6 phosphate  (cytosol)
   Genes: WP_085862774.1

14. Beta-D-Glucose-6-phosphate NADP+ 1-oxoreductase, EC 1.1.1.49
   Nicotinamide adenine dinucleotide phosphate + Beta D glucose 6 phosphate => 6-phospho-D-glucono-1,5-lactone + H+ + Nicotinamide adenine dinucleotide phosphate - reduced  (cytosol)
   Genes: WP_085862772.1

Genes: WP_085863096.1, WP_085863095.1, WP_085865641.1, WP_085862772.1, WP_085862774.1, WP_085864602.1, WP_085862773.1, WP_085865370.1, WP_085863212.1, WP_085863278.1, WP_085865007.1, WP_085862659.1